# Chromatin organisation > histone chaperone activities > HIRA histone chaperone complex > component CABIN1

Organism: Lupinus albus
Source: MapMan bin assignment (PLAZA 5.0)

Genes assigned to this bin (1):
- Lalb_Chr08g0242871

Identifier: 12.2.3.3
Parent bin: Chromatin organisation > histone chaperone activities > HIRA histone chaperone complex
